(R,R)-butane-2,3-diol biosynthesis in Chitinophaga dinghuensis

Class: Polyol metabolism. Proteins placed by automatic annotation (unreviewed entries).

Sub-pathway: (R,R)-butane-2,3-diol from pyruvate
Step 2 of 3: acetolactate decarboxylase (EC 4.1.1.5). Genes: CLV59_104454 (A0A327VZ20)
  (2S)-2-acetolactate + H(+) = (R)-acetoin + CO2 [RHEA:21580]
